arsenic detoxification (yeast) in Undaria pinnatifida
Subsystem of phaeogem Undaria pinnatifida, a genome-scale metabolic model of Undaria pinnatifida. It holds 3 reactions and 5 genes.

- arsenate + glutathione + a reduced glutaredoxin + 2 H+ → arsenous acid + a [glutaredoxin]-glutathione disulfide + H2O in the cytosol. arsenate reductase (glutaredoxin), encoded by (UNPIN1890CG0010 and UNPIN1211CG0010 and UNPIN1407CG0040) or (UNPIN0827CG0020) or (UNPIN0069CG0240).
- arsenous acid + 3 glutathione → arsenic triglutathione + 3 H2O in the cytosol. RXN-21019, no gene assigned.
- arsenous acid ⇌ arsenite + H+ in the cytosol. RXN-22315, no gene assigned.